Biotin biosynthesis in Chryseobacterium aquifrigidense

Class: Cofactor biosynthesis. Proteins placed by automatic annotation (unreviewed entries).

Sub-pathway: 7,8-diaminononanoate from 8-amino-7-oxononanoate (SAM route)
Step 1 of 1: adenosylmethionine--8-amino-7-oxononanoate transaminase (EC 2.6.1.62). Genes: bioA (FB551_1279, A0A543EJ58)
  (8S)-8-amino-7-oxononanoate + S-adenosyl-L-methionine = S-adenosyl-4-methylsulfanyl-2-oxobutanoate + (7R,8S)-7,8-diammoniononanoate [RHEA:16861]

Sub-pathway: biotin from 7,8-diaminononanoate
Step 1 of 2: dethiobiotin synthase (EC 6.3.3.3). Genes: bioD (FB551_1277, A0A543EJ39)
  (7R,8S)-7,8-diammoniononanoate + CO2 + ATP = (4R,5S)-dethiobiotin + ADP + phosphate + 3 H(+) [RHEA:15805]
Step 2 of 2: biotin synthase (EC 2.8.1.6). Genes: bioB (FB551_1278, A0A543EJ18)
  (4R,5S)-dethiobiotin + (sulfur carrier)-SH + 2 reduced [2Fe-2S]-[ferredoxin] + 2 S-adenosyl-L-methionine = (sulfur carrier)-H + biotin + 2 5'-deoxyadenosine + 2 L-methionine + 2 oxidized [2Fe-2S]-[ferredoxin] [RHEA:22060]
